Pathway: Arginine and proline metabolism - Deinococcus gobiensis
KEGG pathway dgo00330
Organism: Deinococcus gobiensis (Prokaryotes > Bacteria > Deinococcota > Deinococcus)
Genes are placed on KEGG's reference pathway by orthology. The organism may not use every step.
Class: Metabolism > Amino acid metabolism

Proline biosynthesis, glutamate => proline (module M00015, complete in this genome):
(1) L-Glutamate => L-Glutamyl 5-phosphate. ATP + L-Glutamate <=> ADP + L-Glutamyl 5-phosphate (R00239, EC 2.7.2.11). Catalysed by glutamate 5-kinase: DGo_CA1770.
(2) L-Glutamyl 5-phosphate => L-Glutamate 5-semialdehyde. L-Glutamate 5-semialdehyde + Orthophosphate + NADP+ <=> L-Glutamyl 5-phosphate + NADPH + H+ (R03313, EC 1.2.1.41). Catalysed by glutamate-5-semialdehyde dehydrogenase: DGo_CA1769.
(3) L-Glutamate 5-semialdehyde <=> (S)-1-Pyrroline-5-carboxylate. L-Glutamate 5-semialdehyde <=> (S)-1-Pyrroline-5-carboxylate + H2O (R03314). Non-enzymatic.
(4) (S)-1-Pyrroline-5-carboxylate <=> L-Proline. L-Proline + NADP+ <=> (S)-1-Pyrroline-5-carboxylate + NADPH + H+ (R01251, EC 1.5.1.2). Catalysed by pyrroline-5-carboxylate reductase: DGo_CA1863.

Proline degradation, proline => glutamate (module M00970, complete in this genome):
(1) L-Proline => (S)-1-Pyrroline-5-carboxylate. L-Proline + Quinone <=> (S)-1-Pyrroline-5-carboxylate + Hydroquinone (R01253, EC 1.5.5.2). Catalysed by proline dehydrogenase: putA (DGo_CA2363).
(2) (S)-1-Pyrroline-5-carboxylate <=> L-Glutamate 5-semialdehyde. L-Glutamate 5-semialdehyde <=> (S)-1-Pyrroline-5-carboxylate + H2O (R03314). Non-enzymatic.
(3) L-Glutamate 5-semialdehyde => L-Glutamate. L-Glutamate 5-semialdehyde + NADP+ + H2O <=> L-Glutamate + NADPH + H+ (R13148, EC 1.2.1.88). Catalysed by 1-pyrroline-5-carboxylate dehydrogenase: rocA (DGo_CA1424), DGo_CA2361.

Polyamine biosynthesis, arginine => agmatine => putrescine => spermidine (module M00133, partly present):
(1) L-Arginine => Agmatine. L-Arginine <=> Agmatine + CO2 (R00566, EC 4.1.1.19). Catalysed by arginine decarboxylase: DGo_CA2848.
(2) Agmatine => Putrescine. Agmatine + H2O <=> Putrescine + Urea (R01157, EC 3.5.3.11). Catalysed by agmatinase: speB (DGo_CA0655).
(3) New starting compound: S-Adenosyl-L-methionine => S-Adenosylmethioninamine. Reaction R00178. No gene is listed for this step.
(4) S-Adenosylmethioninamine + Putrescine => Spermidine. Reaction R01920. No gene is listed for this step.

Further reactions:
(S)-1-Pyrroline-5-carboxylate <=> L-Proline. L-Proline + NAD+ <=> (S)-1-Pyrroline-5-carboxylate + NADH + H+ (R01248, EC 1.5.1.2). Catalysed by pyrroline-5-carboxylate reductase: DGo_CA1863.
L-Arginine => L-Ornithine. L-Arginine + H2O <=> L-Ornithine + Urea (R00551, EC 3.5.3.1). Catalysed by arginase: DGo_CA0855.
N(omega)-Hydroxyarginine => Nitric oxide. 2 N(omega)-Hydroxyarginine + Reduced flavodoxin + 2 Oxygen <=> 2 L-Citrulline + 2 Nitric oxide + Oxidized flavodoxin + 2 H2O (R11713, EC 1.14.14.47). Catalysed by nitric-oxide synthase, bacterial: nos (DGo_CA2502).
4-Guanidinobutanamide => 4-Guanidinobutanoate. 4-Guanidinobutanamide + H2O <=> 4-Guanidinobutanoate + Ammonia (R03180, EC 3.5.1.4). Catalysed by amidase: DGo_CA2119.
L-Arginine => N(omega)-Hydroxyarginine. 2 L-Arginine + 2 Reduced flavodoxin + 2 Oxygen <=> 2 N(omega)-Hydroxyarginine + 2 Oxidized flavodoxin + 2 H2O (R11712, EC 1.14.14.47). Catalysed by nitric-oxide synthase, bacterial: nos.
Agmatine => N-Carbamoylputrescine. Agmatine + H2O <=> N-Carbamoylputrescine + Ammonia (R01416, EC 3.5.3.12). Catalysed by agmatine deiminase: DGo_CA0028.
N-Carbamoylputrescine => Putrescine. N-Carbamoylputrescine + H2O <=> Putrescine + CO2 + Ammonia (R01152, EC 3.5.1.53). Catalysed by N-carbamoylputrescine amidase: DGo_CA0035.
Agmatine => N1-[(S)-3-amino-3-carboxypropyl]agmatine. N1-[(S)-3-amino-3-carboxypropyl]agmatine + NADP+ + H2O <=> Agmatine + L-Aspartate 4-semialdehyde + NADPH + H+ (R13291, EC 1.5.1.55). Catalysed by carboxyaminopropylagmatine dehydrogenase: DGo_CA1732.
N1-[(S)-3-amino-3-carboxypropyl]agmatine => N1-(3-Aminopropyl)agmatine. N1-[(S)-3-amino-3-carboxypropyl]agmatine <=> N1-(3-Aminopropyl)agmatine + CO2 (R13284, EC 4.1.1.127). Catalysed by carboxyaminopropylagmatine decarboxylase: nspC (DGo_CA1737).
Creatinine <=> Creatine. Creatinine + H2O <=> Creatine (R01884, EC 3.5.2.10). Catalysed by creatinine amidohydrolase: DGo_CA0777.
L-Glutamate 5-semialdehyde => L-Glutamate. L-Glutamate 5-semialdehyde + NAD+ + H2O <=> L-Glutamate + NADH + H+ (R00245, EC 1.2.1.88). Catalysed by 1-pyrroline-5-carboxylate dehydrogenase: rocA, DGo_CA2361.
(S)-1-Pyrroline-5-carboxylate => L-Glutamate. (S)-1-Pyrroline-5-carboxylate + NAD+ + 2 H2O <=> L-Glutamate + NADH + H+ (R00707, EC 1.2.1.88). Catalysed by 1-pyrroline-5-carboxylate dehydrogenase: rocA, DGo_CA2361.
L-1-Pyrroline-3-hydroxy-5-carboxylate => Hydroxyproline. Hydroxyproline + NAD+ <=> L-1-Pyrroline-3-hydroxy-5-carboxylate + NADH + H+ (R03291, EC 1.5.1.2). Catalysed by pyrroline-5-carboxylate reductase: DGo_CA1863.
L-1-Pyrroline-3-hydroxy-5-carboxylate => Hydroxyproline. Hydroxyproline + NADP+ <=> L-1-Pyrroline-3-hydroxy-5-carboxylate + NADPH + H+ (R03293, EC 1.5.1.2). Catalysed by pyrroline-5-carboxylate reductase: DGo_CA1863.
L-4-Hydroxyglutamate semialdehyde => L-erythro-4-Hydroxyglutamate. L-erythro-4-Hydroxyglutamate + NADH + H+ <=> L-4-Hydroxyglutamate semialdehyde + NAD+ + H2O (R05051, EC 1.2.1.88). Catalysed by 1-pyrroline-5-carboxylate dehydrogenase: rocA, DGo_CA2361.
L-erythro-4-Hydroxyglutamate => (4R)-4-Hydroxy-2-oxoglutarate. L-erythro-4-Hydroxyglutamate + 2-Oxoglutarate <=> (4R)-4-Hydroxy-2-oxoglutarate + L-Glutamate (R05052, EC 2.6.1.1). Catalysed by aspartate aminotransferase: DGo_CA0840.
L-1-Pyrroline-3-hydroxy-5-carboxylate => L-erythro-4-Hydroxyglutamate. L-1-Pyrroline-3-hydroxy-5-carboxylate + NAD+ + 2 H2O <=> L-erythro-4-Hydroxyglutamate + NADH + H+ (R04444, EC 1.2.1.88). Catalysed by 1-pyrroline-5-carboxylate dehydrogenase: rocA, DGo_CA2361.
L-1-Pyrroline-3-hydroxy-5-carboxylate => L-erythro-4-Hydroxyglutamate. L-1-Pyrroline-3-hydroxy-5-carboxylate + NADP+ + 2 H2O <=> L-erythro-4-Hydroxyglutamate + NADPH + H+ (R04445, EC 1.2.1.88). Catalysed by 1-pyrroline-5-carboxylate dehydrogenase: rocA, DGo_CA2361.
Peptide => L-Proline. Peptide + H2O <=> L-Proline + Peptide (R00135, EC 3.4.11.5). Catalysed by proline iminopeptidase: DGo_CA0858.

Modules complete in this genome:
Proline biosynthesis, glutamate => proline (M00015)
Proline degradation, proline => glutamate (M00970)
